# Fatty acid degradation - Cyclobacterium amurskyense
KEGG pathway camu00071
Organism: Cyclobacterium amurskyense (Prokaryotes > Bacteria > Bacteroidota > Cyclobacterium)
Projected from a reference pathway through KEGG orthologs, so not all of it need apply to this organism.
Only part of this genome's gene assignments is listed here.
Class: Metabolism > Lipid metabolism

Reactions
* Palmitoyl-CoA => trans-Hexadec-2-enoyl-CoA. Palmitoyl-CoA + FAD <=> trans-Hexadec-2-enoyl-CoA + FADH2 (R01279, EC 1.3.3.6). Catalysed by acyl-CoA oxidase: CA2015_3889.
* Tetradecanoyl-CoA => trans-Tetradec-2-enoyl-CoA. Tetradecanoyl-CoA + FAD <=> trans-Tetradec-2-enoyl-CoA + FADH2 (R03990, EC 1.3.3.6). Catalysed by acyl-CoA oxidase: CA2015_3889.
* Lauroyl-CoA => 2-trans-Dodecenoyl-CoA. Lauroyl-CoA + FAD <=> 2-trans-Dodecenoyl-CoA + FADH2 (R03857, EC 1.3.3.6). Catalysed by acyl-CoA oxidase: CA2015_3889.
* Decanoyl-CoA => trans-Dec-2-enoyl-CoA. Decanoyl-CoA + FAD <=> trans-Dec-2-enoyl-CoA + FADH2 (R04754, EC 1.3.3.6). Catalysed by acyl-CoA oxidase: CA2015_3889.
* Octanoyl-CoA => trans-Oct-2-enoyl-CoA. Octanoyl-CoA + FAD <=> trans-Oct-2-enoyl-CoA + FADH2 (R03777, EC 1.3.3.6). Catalysed by acyl-CoA oxidase: CA2015_3889.
* Hexanoyl-CoA => trans-Hex-2-enoyl-CoA. Hexanoyl-CoA + FAD <=> trans-Hex-2-enoyl-CoA + FADH2 (R04751, EC 1.3.3.6). Catalysed by acyl-CoA oxidase: CA2015_3889.
* 3-Oxohexanoyl-CoA <=> Butanoyl-CoA + Acetyl-CoA. Acetyl-CoA + Butanoyl-CoA <=> CoA + 3-Oxohexanoyl-CoA (R01177, EC 2.3.1.9). Catalysed by acetyl-CoA C-acetyltransferase: CA2015_2616.
* Butanoyl-CoA => Crotonoyl-CoA. Butanoyl-CoA + FAD <=> FADH2 + Crotonoyl-CoA (R01175, EC 1.3.3.6). Catalysed by acyl-CoA oxidase: CA2015_3889.
* Acetoacetyl-CoA <=> Acetyl-CoA. 2 Acetyl-CoA <=> CoA + Acetoacetyl-CoA (R00238, EC 2.3.1.9). Catalysed by acetyl-CoA C-acetyltransferase: CA2015_2616.
* Hexadecanoic acid <=> Palmitoyl-CoA. ATP + Hexadecanoic acid + CoA <=> AMP + Palmitoyl-CoA + Diphosphate (R01280, EC 6.2.1.3). Catalysed by long-chain-fatty-acid---CoA ligase: CA2015_3434.

Modules complete in this genome
* beta-Oxidation, acyl-CoA synthesis (M00086)
